A KEGG organism pathway
Organism: Methanothermus sociabilis JCM 10723 (Prokaryotes > Archaea > Methanobacteriota > Methanobacteriales)
Projected from a reference pathway through KEGG orthologs, so not all of it need apply to this organism.
Only part of this genome's gene assignments is listed here.

[Reactions]
  Succinyl-CoA <=> Succinate. ATP + Succinate + CoA <=> ADP + Orthophosphate + Succinyl-CoA (R00405, EC 6.2.1.5). Catalysed by succinyl-CoA synthetase alpha subunit: sucD (JCM10723_10310); succinyl-CoA synthetase beta subunit: sucC (JCM10723_10520).

Name of this pathway: Citrate cycle (TCA cycle) - Methanothermus sociabilis JCM 10723
KEGG pathway msoc00020
Class: Metabolism > Carbohydrate metabolism
